Pathway: Fatty acid degradation - Taurulus bubalis (long-spined sea-scorpion)
KEGG pathway tbu00071
Organism: Taurulus bubalis (long-spined sea-scorpion)
The steps and any description are KEGG's general ones. This genome's genes are matched to them by orthology.
Only part of this genome's gene assignments is listed here.
Class: Metabolism > Lipid metabolism

beta-Oxidation (module M00087, complete in this genome)
(1) Palmitoyl-CoA => trans-Hexadec-2-enoyl-CoA. Palmitoyl-CoA + FAD <=> trans-Hexadec-2-enoyl-CoA + FADH2 (R01279, EC 1.3.3.6, 1.3.8.7). Catalysed by acyl-CoA oxidase: acox3 (306733760), acox1 (306737338); acyl-CoA dehydrogenase: acadm (306735343).
(2) trans-Hexadec-2-enoyl-CoA <=> (S)-3-Hydroxyhexadecanoyl-CoA. (S)-3-Hydroxyhexadecanoyl-CoA <=> trans-Hexadec-2-enoyl-CoA + H2O (R04738, EC 4.2.1.17). Catalysed by enoyl-CoA hydratase: echs1 (306746798); enoyl-CoA hydratase / 3-hydroxyacyl-CoA dehydrogenase / 3,2-trans-enoyl-CoA isomerase: ehhadh (306747746); enoyl-CoA hydratase / long-chain 3-hydroxyacyl-CoA dehydrogenase: hadhab (306740657).
(3) (S)-3-Hydroxyhexadecanoyl-CoA <=> 3-Oxopalmitoyl-CoA. (S)-3-Hydroxyhexadecanoyl-CoA + NAD+ <=> 3-Oxopalmitoyl-CoA + NADH + H+ (R04737, EC 1.1.1.211, 1.1.1.35). Catalysed by enoyl-CoA hydratase / 3-hydroxyacyl-CoA dehydrogenase / 3,2-trans-enoyl-CoA isomerase: ehhadh; enoyl-CoA hydratase / long-chain 3-hydroxyacyl-CoA dehydrogenase: hadhab.
(4) 3-Oxopalmitoyl-CoA <=> Tetradecanoyl-CoA + Acetyl-CoA. Tetradecanoyl-CoA + Acetyl-CoA <=> CoA + 3-Oxopalmitoyl-CoA (R03991, EC 2.3.1.16). Catalysed by acetyl-CoA acyltransferase 2: acaa2 (306740443).
(5) Tetradecanoyl-CoA => trans-Tetradec-2-enoyl-CoA. Tetradecanoyl-CoA + FAD <=> trans-Tetradec-2-enoyl-CoA + FADH2 (R03990, EC 1.3.3.6, 1.3.8.7). Catalysed by acyl-CoA oxidase: acox3, acox1; acyl-CoA dehydrogenase: acadm.
(6) trans-Tetradec-2-enoyl-CoA <=> (S)-3-Hydroxytetradecanoyl-CoA. (S)-3-Hydroxytetradecanoyl-CoA <=> trans-Tetradec-2-enoyl-CoA + H2O (R04740, EC 4.2.1.17). Catalysed by enoyl-CoA hydratase: echs1; enoyl-CoA hydratase / 3-hydroxyacyl-CoA dehydrogenase / 3,2-trans-enoyl-CoA isomerase: ehhadh; enoyl-CoA hydratase / long-chain 3-hydroxyacyl-CoA dehydrogenase: hadhab.
(7) (S)-3-Hydroxytetradecanoyl-CoA <=> 3-Oxotetradecanoyl-CoA. (S)-3-Hydroxytetradecanoyl-CoA + NAD+ <=> 3-Oxotetradecanoyl-CoA + NADH (R04739, EC 1.1.1.211, 1.1.1.35). Catalysed by enoyl-CoA hydratase / 3-hydroxyacyl-CoA dehydrogenase / 3,2-trans-enoyl-CoA isomerase: ehhadh; enoyl-CoA hydratase / long-chain 3-hydroxyacyl-CoA dehydrogenase: hadhab.
(8) 3-Oxotetradecanoyl-CoA <=> Lauroyl-CoA + Acetyl-CoA. Lauroyl-CoA + Acetyl-CoA <=> CoA + 3-Oxotetradecanoyl-CoA (R03858, EC 2.3.1.16). Catalysed by acetyl-CoA acyltransferase 2: acaa2.
(9) Lauroyl-CoA => 2-trans-Dodecenoyl-CoA. Lauroyl-CoA + FAD <=> 2-trans-Dodecenoyl-CoA + FADH2 (R03857, EC 1.3.3.6, 1.3.8.7). Catalysed by acyl-CoA oxidase: acox3, acox1; acyl-CoA dehydrogenase: acadm.
(10) 2-trans-Dodecenoyl-CoA <=> (S)-3-Hydroxydodecanoyl-CoA. (S)-3-Hydroxydodecanoyl-CoA <=> 2-trans-Dodecenoyl-CoA + H2O (R04170, EC 4.2.1.17). Catalysed by enoyl-CoA hydratase: echs1; enoyl-CoA hydratase / 3-hydroxyacyl-CoA dehydrogenase / 3,2-trans-enoyl-CoA isomerase: ehhadh; enoyl-CoA hydratase / long-chain 3-hydroxyacyl-CoA dehydrogenase: hadhab.
(11) (S)-3-Hydroxydodecanoyl-CoA <=> 3-Oxododecanoyl-CoA. (S)-3-Hydroxydodecanoyl-CoA + NAD+ <=> 3-Oxododecanoyl-CoA + NADH + H+ (R04741, EC 1.1.1.211, 1.1.1.35). Catalysed by enoyl-CoA hydratase / 3-hydroxyacyl-CoA dehydrogenase / 3,2-trans-enoyl-CoA isomerase: ehhadh; enoyl-CoA hydratase / long-chain 3-hydroxyacyl-CoA dehydrogenase: hadhab.
(12) 3-Oxododecanoyl-CoA <=> Decanoyl-CoA + Acetyl-CoA. Decanoyl-CoA + Acetyl-CoA <=> CoA + 3-Oxododecanoyl-CoA (R04742, EC 2.3.1.16). Catalysed by acetyl-CoA acyltransferase 2: acaa2.
(13) Decanoyl-CoA => trans-Dec-2-enoyl-CoA. Decanoyl-CoA + FAD <=> trans-Dec-2-enoyl-CoA + FADH2 (R04754, EC 1.3.3.6, 1.3.8.7). Catalysed by acyl-CoA oxidase: acox3, acox1; acyl-CoA dehydrogenase: acadm.
(14) trans-Dec-2-enoyl-CoA <=> (S)-Hydroxydecanoyl-CoA. (S)-Hydroxydecanoyl-CoA <=> trans-Dec-2-enoyl-CoA + H2O (R04744, EC 4.2.1.17). Catalysed by enoyl-CoA hydratase: echs1; enoyl-CoA hydratase / 3-hydroxyacyl-CoA dehydrogenase / 3,2-trans-enoyl-CoA isomerase: ehhadh; enoyl-CoA hydratase / long-chain 3-hydroxyacyl-CoA dehydrogenase: hadhab.
(15) (S)-Hydroxydecanoyl-CoA <=> 3-Oxodecanoyl-CoA. (S)-Hydroxydecanoyl-CoA + NAD+ <=> 3-Oxodecanoyl-CoA + NADH + H+ (R04743, EC 1.1.1.211, 1.1.1.35). Catalysed by enoyl-CoA hydratase / 3-hydroxyacyl-CoA dehydrogenase / 3,2-trans-enoyl-CoA isomerase: ehhadh; enoyl-CoA hydratase / long-chain 3-hydroxyacyl-CoA dehydrogenase: hadhab.
(16) 3-Oxodecanoyl-CoA <=> Octanoyl-CoA + Acetyl-CoA. Octanoyl-CoA + Acetyl-CoA <=> CoA + 3-Oxodecanoyl-CoA (R03778, EC 2.3.1.16). Catalysed by acetyl-CoA acyltransferase 2: acaa2.
(17) Octanoyl-CoA => trans-Oct-2-enoyl-CoA. Octanoyl-CoA + FAD <=> trans-Oct-2-enoyl-CoA + FADH2 (R03777, EC 1.3.3.6, 1.3.8.7). Catalysed by acyl-CoA oxidase: acox3, acox1; acyl-CoA dehydrogenase: acadm.
(18) trans-Oct-2-enoyl-CoA <=> (S)-3-Hydroxyoctanoyl-CoA. (S)-3-Hydroxyoctanoyl-CoA <=> trans-Oct-2-enoyl-CoA + H2O (R04746, EC 4.2.1.17). Catalysed by enoyl-CoA hydratase: echs1; enoyl-CoA hydratase / 3-hydroxyacyl-CoA dehydrogenase / 3,2-trans-enoyl-CoA isomerase: ehhadh; enoyl-CoA hydratase / long-chain 3-hydroxyacyl-CoA dehydrogenase: hadhab.
(19) (S)-3-Hydroxyoctanoyl-CoA <=> 3-Oxooctanoyl-CoA. (S)-3-Hydroxyoctanoyl-CoA + NAD+ <=> 3-Oxooctanoyl-CoA + NADH + H+ (R04745, EC 1.1.1.211, 1.1.1.35). Catalysed by enoyl-CoA hydratase / 3-hydroxyacyl-CoA dehydrogenase / 3,2-trans-enoyl-CoA isomerase: ehhadh; enoyl-CoA hydratase / long-chain 3-hydroxyacyl-CoA dehydrogenase: hadhab.
(20) 3-Oxooctanoyl-CoA <=> Hexanoyl-CoA + Acetyl-CoA. Hexanoyl-CoA + Acetyl-CoA <=> CoA + 3-Oxooctanoyl-CoA (R04747, EC 2.3.1.16). Catalysed by acetyl-CoA acyltransferase 2: acaa2.
(21) Hexanoyl-CoA => trans-Hex-2-enoyl-CoA. Hexanoyl-CoA + FAD <=> trans-Hex-2-enoyl-CoA + FADH2 (R04751, EC 1.3.3.6, 1.3.8.7). Catalysed by acyl-CoA oxidase: acox3, acox1; acyl-CoA dehydrogenase: acadm.
(22) trans-Hex-2-enoyl-CoA <=> (S)-Hydroxyhexanoyl-CoA. (S)-Hydroxyhexanoyl-CoA <=> trans-Hex-2-enoyl-CoA + H2O (R04749, EC 4.2.1.17). Catalysed by enoyl-CoA hydratase: echs1; enoyl-CoA hydratase / 3-hydroxyacyl-CoA dehydrogenase / 3,2-trans-enoyl-CoA isomerase: ehhadh; enoyl-CoA hydratase / long-chain 3-hydroxyacyl-CoA dehydrogenase: hadhab.
(23) (S)-Hydroxyhexanoyl-CoA <=> 3-Oxohexanoyl-CoA. (S)-Hydroxyhexanoyl-CoA + NAD+ <=> 3-Oxohexanoyl-CoA + NADH + H+ (R04748, EC 1.1.1.211, 1.1.1.35). Catalysed by enoyl-CoA hydratase / 3-hydroxyacyl-CoA dehydrogenase / 3,2-trans-enoyl-CoA isomerase: ehhadh; enoyl-CoA hydratase / long-chain 3-hydroxyacyl-CoA dehydrogenase: hadhab.
(24) 3-Oxohexanoyl-CoA <=> Butanoyl-CoA + Acetyl-CoA. Acetyl-CoA + Butanoyl-CoA <=> CoA + 3-Oxohexanoyl-CoA (R01177, EC 2.3.1.16). Catalysed by acetyl-CoA acyltransferase 2: acaa2.
(25) Butanoyl-CoA => Crotonoyl-CoA. Butanoyl-CoA + FAD <=> FADH2 + Crotonoyl-CoA (R01175, EC 1.3.3.6, 1.3.8.7). Catalysed by acyl-CoA oxidase: acox3, acox1; acyl-CoA dehydrogenase: acadm.
(26) Crotonoyl-CoA <=> (S)-3-Hydroxybutanoyl-CoA. (S)-3-Hydroxybutanoyl-CoA <=> Crotonoyl-CoA + H2O (R03026, EC 4.2.1.17). Catalysed by enoyl-CoA hydratase: echs1; enoyl-CoA hydratase / 3-hydroxyacyl-CoA dehydrogenase / 3,2-trans-enoyl-CoA isomerase: ehhadh; enoyl-CoA hydratase / long-chain 3-hydroxyacyl-CoA dehydrogenase: hadhab.
(27) (S)-3-Hydroxybutanoyl-CoA <=> Acetoacetyl-CoA. (S)-3-Hydroxybutanoyl-CoA + NAD+ <=> Acetoacetyl-CoA + NADH + H+ (R01975, EC 1.1.1.35). Catalysed by enoyl-CoA hydratase / 3-hydroxyacyl-CoA dehydrogenase / 3,2-trans-enoyl-CoA isomerase: ehhadh.
(28) Acetoacetyl-CoA <=> Acetyl-CoA. 2 Acetyl-CoA <=> CoA + Acetoacetyl-CoA (R00238, EC 2.3.1.16). Catalysed by acetyl-CoA acyltransferase 2: acaa2.

Further reactions
- Hexadecanoic acid <=> Palmitoyl-CoA. ATP + Hexadecanoic acid + CoA <=> AMP + Palmitoyl-CoA + Diphosphate (R01280, EC 6.2.1.3). Catalysed by long-chain-fatty-acid---CoA ligase: acsl5 (306733085), acsl1a (306738463), acsl2 (306740539), acsl3b (306742961), acsl3a (306743005), acsl4a (306745597), LOC306745651 (306745651), acsl6 (306751092).
- L-Palmitoylcarnitine => Palmitoyl-CoA. Palmitoyl-CoA + L-Carnitine <=> CoA + L-Palmitoylcarnitine (R01923, EC 2.3.1.21). Catalysed by carnitine O-palmitoyltransferase 2: LOC306738587 (306738587).
- cis,cis-3,6-Dodecadienoyl-CoA <=> trans,cis-Lauro-2,6-dienoyl-CoA (R04756, EC 5.3.3.8). Catalysed by enoyl-CoA hydratase / 3-hydroxyacyl-CoA dehydrogenase / 3,2-trans-enoyl-CoA isomerase: ehhadh.
- Aldehyde <=> Fatty acid. Aldehyde + NAD+ + H2O <=> Fatty acid + NADH + H+ (R00631, EC 1.2.1.3). Catalysed by aldehyde dehydrogenase family 9 member A1: aldh9a1a.1 (306738982), aldh9a1b (306753261).

Modules complete in this genome
- beta-Oxidation, acyl-CoA synthesis (M00086)
- beta-Oxidation (M00087)
